MapMan bin: Multi-process regulation > TOR (Target Of Rapamycin) signalling > TORC complex
Species: Amborella trichopoda
Database: MapMan bin assignment (PLAZA 5.0)
Identifier: 27.10.1
Parent bin: Multi-process regulation > TOR (Target Of Rapamycin) signalling
Child terms with annotated genes: Multi-process regulation > TOR (Target Of Rapamycin) signalling > TORC complex > phosphatidylinositol kinase component TOR (1); Multi-process regulation > TOR (Target Of Rapamycin) signalling > TORC complex > regulatory component RAPTOR (1); Multi-process regulation > TOR (Target Of Rapamycin) signalling > TORC complex > regulatory component LST8 (1)

Multi-process regulation > TOR (Target Of Rapamycin) signalling > TORC complex > phosphatidylinositol kinase component TOR (1):
- ATR0753G079

Multi-process regulation > TOR (Target Of Rapamycin) signalling > TORC complex > regulatory component RAPTOR (1):
- ATR0681G310

Multi-process regulation > TOR (Target Of Rapamycin) signalling > TORC complex > regulatory component LST8 (1):
- ATR0559G151
